One subsystem of EMBL GEMs Azoarcus toluclasticus ATCC 700605 MF63, a genome-scale metabolic model of Azoarcus toluclasticus ATCC 700605 MF63: 4 reactions and 5 genes.
The model file names no subsystems; reactions are grouped by the subsystem or pathway that their identifiers have in BiGG, VMH, KEGG or MetaCyc, so a group may be only a fragment of its pathway.

- Dihydroxyacetone phosphate → Methylglyoxal + Phosphate in the cytosol. Methylglyoxal synthase (EC 4.2.3.3), spontaneous (no gene).
- H+ + Methylglyoxal + NADPH → Acetol + NADP+ in the cytosol. Aldose reductase (methylglyoxal) (EC 1.1.1.-), encoded by WP_040395153.1.
- Reduced glutathione + Methylglyoxal → (R)-S-Lactoylglutathione in the cytosol. Lactoylglutathione lyase (EC 4.4.1.5), encoded by WP_018991073.1 or WP_026295799.1.
- H2O + (R)-S-Lactoylglutathione → Reduced glutathione + H+ + D-Lactate in the cytosol. Hydroxyacylglutathione hydrolase (EC 3.1.2.6), encoded by WP_018991969.1 or WP_026296096.1.

Subsystem: Methylglyoxal Metabolism